IL23A
Organism: Equus caballus
Protein name: Interleukin-23 subunit alpha

Receptors in cell-cell communication lists:
- IL12RB1: listed by ConnectomeDB2025; inferred from the human pair; PMID 11114383
- IL23R: listed by ConnectomeDB2025; inferred from the human pair; PMID 12023369, 29287995